# DNA damage response > nucleotide excision repair (NER) > multi-functional TFIIh complex > core module

Organism: Lolium perenne
Source: MapMan bin assignment (PLAZA 5.0)

DNA damage response > nucleotide excision repair (NER) > multi-functional TFIIh complex > core module > subunit XPD (3):
V3.Lp_chr1_0G3370 V3.Lp_chr4_0G19342 V3.Lp_chr4_0G19360

DNA damage response > nucleotide excision repair (NER) > multi-functional TFIIh complex > core module > subunit SSL1 (1):
V3.Lp_chr4_0G3776

DNA damage response > nucleotide excision repair (NER) > multi-functional TFIIh complex > core module > subunit SSL2/XPB (1):
- V3.Lp_chr3_0G15090

DNA damage response > nucleotide excision repair (NER) > multi-functional TFIIh complex > core module > subunit TFB1 (3):
V3.Lp_chr3_0G8156, V3.Lp_chr3_0G8162, V3.Lp_chr7_0.1G6656

DNA damage response > nucleotide excision repair (NER) > multi-functional TFIIh complex > core module > subunit TFB2 (1):
- V3.Lp_chr7_0.1G6496

DNA damage response > nucleotide excision repair (NER) > multi-functional TFIIh complex > core module > subunit TFB4 (1):
- V3.Lp_chr6_0G9566

DNA damage response > nucleotide excision repair (NER) > multi-functional TFIIh complex > core module > subunit TFB5 (1):
V3.Lp_chr1_0G748

Identifier: 14.6.3.2
Parent bin: DNA damage response > nucleotide excision repair (NER) > multi-functional TFIIh complex
Child terms with annotated genes: DNA damage response > nucleotide excision repair (NER) > multi-functional TFIIh complex > core module > subunit XPD (3); DNA damage response > nucleotide excision repair (NER) > multi-functional TFIIh complex > core module > subunit SSL1 (1); DNA damage response > nucleotide excision repair (NER) > multi-functional TFIIh complex > core module > subunit SSL2/XPB (1); DNA damage response > nucleotide excision repair (NER) > multi-functional TFIIh complex > core module > subunit TFB1 (3); DNA damage response > nucleotide excision repair (NER) > multi-functional TFIIh complex > core module > subunit TFB2 (1); DNA damage response > nucleotide excision repair (NER) > multi-functional TFIIh complex > core module > subunit TFB4 (1); DNA damage response > nucleotide excision repair (NER) > multi-functional TFIIh complex > core module > subunit TFB5 (1)
